Organism: Aquimixticola soesokkakensis. Proteins placed by automatic annotation (unreviewed entries).

Sub-pathway: L-tryptophan from chorismate
Step 1 of 5: anthranilate synthase (EC 4.1.3.27). Genes: trpE (AQS8620_03038, A0A1Y5TJL3)
  chorismate + L-glutamine = anthranilate + pyruvate + L-glutamate + H(+) [RHEA:21732]
Step 2 of 5: anthranilate phosphoribosyltransferase (EC 2.4.2.18). Genes: trpD (AQS8620_03041, A0A1Y5TJM7)
  N-(5-phospho-beta-D-ribosyl)anthranilate + diphosphate = 5-phospho-alpha-D-ribose 1-diphosphate + anthranilate [RHEA:11768]
Step 3 of 5: phosphoribosylanthranilate isomerase (EC 5.3.1.24). Genes: trpF (AQS8620_02632, A0A1Y5TFJ1)
  N-(5-phospho-beta-D-ribosyl)anthranilate = 1-(2-carboxyphenylamino)-1-deoxy-D-ribulose 5-phosphate [RHEA:21540]
Step 4 of 5: indole-3-glycerol-phosphate synthase (EC 4.1.1.48). Genes: trpC (AQS8620_03042, A0A1Y5TJW8)
  1-(2-carboxyphenylamino)-1-deoxy-D-ribulose 5-phosphate + H(+) = (1S,2R)-1-C-(indol-3-yl)glycerol 3-phosphate + CO2 + H2O [RHEA:23476]
Step 5 of 5: tryptophan synthase (EC 4.2.1.20). Genes: trpB (AQS8620_02631, A0A1Y5T9U6), trpA (AQS8620_03183, A0A1Y5TMT0)
  (1S,2R)-1-C-(indol-3-yl)glycerol 3-phosphate + L-serine = D-glyceraldehyde 3-phosphate + L-tryptophan + H2O [RHEA:10532]

Pathway: L-tryptophan biosynthesis (amino-acid biosynthesis) in Aquimixticola soesokkakensis.
